Transport, Outer Membrane in Kangiella koreensis DSM 16069
Subsystem of EMBL GEMs Kangiella koreensis DSM 16069, a genome-scale metabolic model of Kangiella koreensis DSM 16069. It holds 14 reactions and 12 genes.
The model file names no subsystems; reactions are grouped by the subsystem or pathway that their identifiers have in BiGG, VMH, KEGG or MetaCyc, so a group may be only a fragment of its pathway.

1. 3-methylbutanoic acid transport via diffusion (extracellular to periplasm)
   3-Methylbutanoic acid [extracellular space] <=> 3-Methylbutanoic acid [periplasm]
   Genes: WP_015781378.1

2. Arsenate transporter (extracellular to periplasm)
   Arsenate [extracellular space] <=> Arsenate [periplasm]
   Genes: WP_015781378.1

3. Fe-enterobactin transport via ton system (extracellular)
   Fe-enterobactin [extracellular space] + H+ [periplasm] => H+ [cytosol] + Fe-enterobactin [periplasm]
   Genes: (WP_012800534.1 and WP_015780867.1 and WP_015780868.1) or (WP_015780867.1 and WP_015780868.1 and WP_015780955.1 and WP_015781104.1)

4. Guanine transport via diffusion (extracellular to periplasm)
   Guanine [extracellular space] <=> Guanine [periplasm]
   Genes: WP_015781378.1

5. Isobutyrate transport via diffusion (extracellular to periplasm)
   Isobutyrate [extracellular space] <=> Isobutyrate [periplasm]
   Genes: WP_015781378.1

6. KDO(2)-lipid IV A transport via vector (periplasm to extracellular)
   KDO(2)-lipid IV(A) [periplasm] => KDO(2)-lipid IV(A) [extracellular space]

7. Octadecanoate transport via facilitated irreversible diffusion (extracellular to periplasm)
   Octadecanoate (n-C18:0) [extracellular space] => Octadecanoate (n-C18:0) [periplasm]

8. Octadecenoate (n-C18:1) transport via facilitated irreversible diffusion (extracellular to periplasm)
   Octadecenoate (n-C18:1) [extracellular space] => Octadecenoate (n-C18:1) [periplasm]

9. Salmochelin S4 Fe III transport via ton system extracellular
   H+ [periplasm] + Salmochelin-S4-Fe-III [extracellular space] => H+ [cytosol] + Salmochelin-S4-Fe-III [periplasm]
   Genes: (WP_012801087.1 and WP_015780867.1 and WP_015780868.1 and WP_015780955.1) or (WP_015780622.1 and WP_015780867.1 and WP_015780868.1 and WP_015780955.1) or (WP_015780867.1 and WP_015780868.1 and WP_015780955.1 and WP_015781104.1)

10. Toluene  outer membrane porin transport
   Toluene [extracellular space] <=> Toluene [periplasm]
   Genes: WP_015781378.1

11. Novobiocin transport via diffusion (extracellular to periplasm)
   Novobiocin [extracellular space] <=> Novobiocin [periplasm]
   Genes: none (spontaneous)

12. Novobiocin transport via TolC system
   H+ [periplasm] + Novobiocin [periplasm] => H+ [cytosol] + Novobiocin [extracellular space]
   Genes: (WP_015780576.1 and WP_015781028.1 and WP_015781284.1) or (WP_015781028.1 and WP_015781284.1 and WP_015781285.1)

13. Rifampin transport via diffusion (extracellular to periplasm)
   Rifampin [extracellular space] <=> Rifampin [periplasm]
   Genes: none (spontaneous)

14. Rifampin transport via TolC system
   H+ [periplasm] + Rifampin [periplasm] => H+ [cytosol] + Rifampin [extracellular space]
   Genes: (WP_015780576.1 and WP_015781028.1 and WP_015781284.1) or (WP_015781028.1 and WP_015781284.1 and WP_015781285.1)